ABC transporters - Providencia manganoxydans
KEGG pathway pmag02010
Organism: Providencia manganoxydans (Prokaryotes > Bacteria > Enterobacteria > Providencia)
Projected from a reference pathway through KEGG orthologs, so not all of it need apply to this organism.
Only part of this genome's gene assignments is listed here.
Class: Environmental Information Processing > Membrane transport

Interactions and regulation (reference wiring, genes placed by orthology)
* Sulfate/Thiosulfate is linked to the complex of cysA + cysW + cysT + JI723_07435 [cysP] (relation type not given).
* Orthophosphate is linked to the complex of pstB + pstA + pstC + pstS (relation type not given).
* Alkanesulfonate is linked to ssuC (relation type not given).
* L-Arginine is linked to the complex of artM + artJ (relation type not given).
* L-Glutamate/L-Aspartate is linked to gltK (relation type not given).
* Spermidine/Putrescine is linked to the complex of potA + potB + potC + potD (relation type not given).
* Thiamine is linked to the complex of thiQ + thiP (relation type not given).
* Fe3+ is linked to fbpC (relation type not given).
* Molybdate is linked to the complex of modF + modC + modB + modA (relation type not given).
* Lipoprotein is linked to the complex of lolD + lolC/lolE (relation type not given).
* 2-Aminoethylphosphonate is linked to the complex of phnV + phnT + phnU (relation type not given).
* Lipopolysaccharide is linked to the complex of lptB + lptG + lptF (relation type not given).
* Betaine/Choline/L-Proline is linked to the complex of proW + proX (relation type not given).
* L-Valine/L-Leucine/L-Isoleucine is linked to the complex of livF + livG + livH (relation type not given).
* Oligopeptide is linked to the complex of oppF + oppC + oppB (relation type not given).
* Dipeptide/Heme/5-Aminolevulinate is linked to the complex of JI723_01795 [dppF] + dppD + dppC + dppB (relation type not given).
* Phospholipid is linked to the complex of mlaF + mlaE + mlaC + mlaD + mlaB (relation type not given).
* Vitamin B12 is linked to the complex of btuC + btuF (relation type not given).
* Zinc cation is linked to the complex of znuC + znuB + znuA (relation type not given).
* Fe2+/Manganese is linked to JI723_11980 [sitD] (relation type not given).
* AI-2/D-Ribose/D-Xylose is linked to the complex of rbsA + rbsC + rbsB (relation type not given).
* Biotin is linked to JI723_09270 [ecfA1] (relation type not given).

Genes
* livG (JI723_16825): branched-chain amino acid transport system ATP-binding protein [K01995]
* livF (JI723_16820): branched-chain amino acid transport system ATP-binding protein [K01996]
* livH (JI723_16835): branched-chain amino acid transport system permease protein [K01997]
* proW (JI723_15505): glycine betaine/proline transport system permease protein [K02001]
* proX (JI723_15510): glycine betaine/proline transport system substrate-binding protein [K02002]
* fbpC (JI723_07215): iron(III) transport system ATP-binding protein [K02010; EC 7.2.2.7]
* modC (JI723_14860): molybdate transport system ATP-binding protein [K02017; EC 7.3.2.5]
* modB (JI723_14865): molybdate transport system permease protein [K02018]
* modA (JI723_14870): molybdate transport system substrate-binding protein [K02020]
* pstB (JI723_01560): phosphate transport system ATP-binding protein [K02036; EC 7.3.2.1]
* pstC (JI723_01550): phosphate transport system permease protein [K02037]
* pstA (JI723_01555): phosphate transport system permease protein [K02038]
* pstS (JI723_01545): phosphate transport system substrate-binding protein [K02040]
* cysA (JI723_07450): sulfate/thiosulfate transport system ATP-binding protein [K02045; EC 7.3.2.3]
* cysT (JI723_07440): sulfate/thiosulfate transport system permease protein [K02046]
* cysW (JI723_07445): sulfate/thiosulfate transport system permease protein [K02047]
* JI723_07435: sulfate ABC transporter substrate-binding protein [K02048]
* thiQ (JI723_15965): thiamine transport system ATP-binding protein [K02062; EC 7.6.2.15]
* thiP (JI723_15960): thiamine transport system permease protein [K02063]
* mlaF (JI723_16530): phospholipid/cholesterol/gamma-HCH transport system ATP-binding protein [K02065]
* mlaE (JI723_16525): phospholipid/cholesterol/gamma-HCH transport system permease protein [K02066]
* mlaD (JI723_16520): phospholipid/cholesterol/gamma-HCH transport system substrate-binding protein [K02067]
* JI723_03425: ABC transporter ATP-binding protein/permease [K02471]
* macB (JI723_14345): macrolide transport system ATP-binding/permease protein [K05685; EC 7.6.2.-]
* modF (JI723_15000): molybdate transport system ATP-binding protein [K05776]
* btuC (JI723_11860): vitamin B12 transport system permease protein [K06073]
* rbsD (JI723_00260): D-ribose pyranase [K06726; EC 5.4.99.62]
* btuF (JI723_05475): vitamin B12 transport system substrate-binding protein [K06858]
* lptB (JI723_16555): lipopolysaccharide export system ATP-binding protein [K06861; EC 7.5.2.5]
* lptF (JI723_17835): lipopolysaccharide export system permease protein [K07091]
* mlaB (JI723_16510): phospholipid transport system transporter-binding protein [K07122]
* mlaC (JI723_16515): phospholipid transport system substrate-binding protein [K07323]
* lolC (JI723_08870): lipoprotein-releasing system permease protein [K09808]
* lolE (JI723_08880): lipoprotein-releasing system permease protein [K09808]
* lolD (JI723_08875): lipoprotein-releasing system ATP-binding protein [K09810; EC 7.6.2.-]
* ftsX (JI723_16860): cell division transport system permease protein [K09811]
* ftsE (JI723_16865): cell division transport system ATP-binding protein [K09812]
* znuA (JI723_10940): zinc transport system substrate-binding protein [K09815]
* znuB (JI723_10950): zinc transport system permease protein [K09816]
* znuC (JI723_10945): zinc transport system ATP-binding protein [K09817; EC 7.2.2.20]
* artJ (JI723_14375): arginine transport system substrate-binding protein [K09997]
* artM (JI723_14385): arginine transport system permease protein [K09998]
* gltK (JI723_15390): glutamate/aspartate transport system permease protein [K10002]
* rbsB (JI723_00275): ribose transport system substrate-binding protein [K10439]
* rbsC (JI723_00270): ribose transport system permease protein [K10440]
* rbsA (JI723_00265): ribose transport system ATP-binding protein [K10441; EC 7.5.2.7]
* oppF (JI723_09740): oligopeptide transport system ATP-binding protein [K10823]
* potD (JI723_17475): spermidine/putrescine transport system substrate-binding protein [K11069]
* potC (JI723_17480): spermidine/putrescine transport system permease protein [K11070]
* potB (JI723_17485): spermidine/putrescine transport system permease protein [K11071]
* potA (JI723_17490): spermidine/putrescine transport system ATP-binding protein [K11072; EC 7.6.2.11]
* phnV (JI723_17950): 2-aminoethylphosphonate transport system permease protein [K11082]
* phnU (JI723_17945): 2-aminoethylphosphonate transport system permease protein [K11083]
* phnT (JI723_17940): 2-aminoethylphosphonate transport system ATP-binding protein [K11084]
* msbA (JI723_13720): ATP-binding cassette, subfamily B, bacterial MsbA [K11085; EC 7.5.2.6]
* JI723_11980: metal ABC transporter permease [K11606]
* lptG (JI723_17830): lipopolysaccharide export system permease protein [K11720]
* dppB (JI723_01780): dipeptide transport system permease protein [K12369]
* dppC (JI723_01785): dipeptide transport system permease protein [K12370]
* dppD (JI723_01790): dipeptide transport system ATP-binding protein [K12371]
* JI723_01795: ABC transporter ATP-binding protein [K12372]
* ssuC (JI723_08910): sulfonate transport system permease protein [K15554]
* oppB (JI723_09725): oligopeptide transport system permease protein [K15581]
* oppC (JI723_09730): oligopeptide transport system permease protein [K15582]
* cydC (JI723_14295): ATP-binding cassette, subfamily C, bacterial CydC [K16012]
* cydD (JI723_14290): ATP-binding cassette, subfamily C, bacterial CydD [K16013]
* JI723_09270: energy-coupling factor ABC transporter ATP-binding protein [K16786; EC 7.-.-.-]
* sapA (JI723_11540): cationic peptide transport system substrate-binding protein [K19226]
* sapB (JI723_11545): cationic peptide transport system permease protein [K19227]
* sapC (JI723_11550): cationic peptide transport system permease protein [K19228]
* sapD (JI723_11555): cationic peptide transport system ATP-binding protein [K19229]
* sapF (JI723_11560): cationic peptide transport system ATP-binding protein [K19230]
